melibiose degradation

Organism: Drosophila melanogaster
Source: FlyCyc (gene list; steps from MetaCyc) (computationally predicted pathway/genome database)

Reaction steps:
1. melibiose + H2O => D-galactopyranose + D-glucopyranose (EC 3.2.1.22; ALPHAGALACTOSID-RXN)

Identifier: PWY0-1301
Pathway class: Sugar Degradation
Linked pathways: β-D-glucopyranose -> glucose and glucose-1-phosphate degradation; β-D-galactopyranose -> D-galactose degradation I (Leloir pathway)
Expected taxonomic range: Eukaryota; Bacteria; Archaea
References: PMID 5543331, 13416199

Summary (from the reference record of this pathway):
Escherichia coli is able to utilize melibiose as a sole source of carbon. Melibiose is imported by the melibiose permease, MelB. The melibiose is then converted to β-D-glucose and β-D-galactose by the α-galactosidase encoded by melA.
